Organism: Waltera intestinalis. Proteins placed by automatic annotation (unreviewed entries).

Member: dTDP-4-dehydrorhamnose 3,5-epimerase (EC 5.1.3.13). Genes: rfbC (FYJ59_10620, A0A6L5YM01)
  dTDP-4-dehydro-6-deoxy-alpha-D-glucose = dTDP-4-dehydro-beta-L-rhamnose [RHEA:16969]
Other members. Genes: FYJ59_09055 (A0A6L5YK50), rfbD (FYJ59_09775, A0A6L5YKK7)

Pathway: dTDP-L-rhamnose biosynthesis (carbohydrate biosynthesis) in Waltera intestinalis.
